Purine metabolism - Leptospira kirschneri
KEGG pathway lkr00230
Organism: Leptospira kirschneri (Prokaryotes > Bacteria > Spirochaetota > Leptospira)
Derived from the reference map by orthology, which does not show that the pathway is active here.
Class: Metabolism > Nucleotide metabolism

De novo purine biosynthesis, PRPP + glutamine => IMP (module M00048, complete in this genome)
(1) 5-Phospho-alpha-D-ribose 1-diphosphate + L-Glutamine => 5-Phosphoribosylamine. 5-Phosphoribosylamine + Diphosphate + L-Glutamate <=> L-Glutamine + 5-Phospho-alpha-D-ribose 1-diphosphate + H2O (R01072, EC 2.4.2.14). Catalysed by amidophosphoribosyltransferase: purF (FH602_07025).
(2) 5-Phosphoribosylamine => 5'-Phosphoribosylglycinamide. ATP + 5-Phosphoribosylamine + Glycine <=> ADP + Orthophosphate + 5'-Phosphoribosylglycinamide (R04144, EC 6.3.4.13). Catalysed by phosphoribosylamine---glycine ligase: purD (FH602_03460).
(3) 5'-Phosphoribosylglycinamide => 5'-Phosphoribosyl-N-formylglycinamide. 10-Formyltetrahydrofolate + 5'-Phosphoribosylglycinamide <=> Tetrahydrofolate + 5'-Phosphoribosyl-N-formylglycinamide (R04325, EC 2.1.2.2). Catalysed by phosphoribosylglycinamide formyltransferase 1: purN (FH602_16680). Alternatively: Formate + ATP + 5'-Phosphoribosylglycinamide <=> ADP + Orthophosphate + 5'-Phosphoribosyl-N-formylglycinamide (R06974, EC 6.3.1.21). Catalysed by phosphoribosylglycinamide formyltransferase 2: purT (FH602_05050).
(4) 5'-Phosphoribosyl-N-formylglycinamide => 2-(Formamido)-N1-(5'-phosphoribosyl)acetamidine. ATP + 5'-Phosphoribosyl-N-formylglycinamide + L-Glutamine + H2O <=> ADP + Orthophosphate + 2-(Formamido)-N1-(5'-phosphoribosyl)acetamidine + L-Glutamate (R04463, EC 6.3.5.3). Catalysed by phosphoribosylformylglycinamidine synthase subunit PurS: purS (FH602_20025); phosphoribosylformylglycinamidine synthase subunit PurQ / glutaminase: purQ (FH602_20020); phosphoribosylformylglycinamidine synthase subunit PurL: purL (FH602_14420).
(5) 2-(Formamido)-N1-(5'-phosphoribosyl)acetamidine => Aminoimidazole ribotide. ATP + 2-(Formamido)-N1-(5'-phosphoribosyl)acetamidine <=> ADP + Orthophosphate + Aminoimidazole ribotide (R04208, EC 6.3.3.1). Catalysed by phosphoribosylformylglycinamidine cyclo-ligase: purM (FH602_11010).
(6) Aminoimidazole ribotide => 5-Carboxyamino-1-(5-phospho-D-ribosyl)imidazole. ATP + Aminoimidazole ribotide + HCO3- <=> ADP + Orthophosphate + 5-Carboxyamino-1-(5-phospho-D-ribosyl)imidazole (R07404, EC 6.3.4.18). Catalysed by 5-(carboxyamino)imidazole ribonucleotide synthase: FH602_14910.
(7) 5-Carboxyamino-1-(5-phospho-D-ribosyl)imidazole <=> 1-(5-Phospho-D-ribosyl)-5-amino-4-imidazolecarboxylate (R07405, EC 5.4.99.18). Catalysed by 5-(carboxyamino)imidazole ribonucleotide mutase: purE (FH602_14915).
(8) 1-(5-Phospho-D-ribosyl)-5-amino-4-imidazolecarboxylate <=> 1-(5'-Phosphoribosyl)-5-amino-4-(N-succinocarboxamide)-imidazole. ATP + 1-(5-Phospho-D-ribosyl)-5-amino-4-imidazolecarboxylate + L-Aspartate <=> ADP + Orthophosphate + 1-(5'-Phosphoribosyl)-5-amino-4-(N-succinocarboxamide)-imidazole (R04591, EC 6.3.2.6). Catalysed by phosphoribosylaminoimidazole-succinocarboxamide synthase: FH602_20030.
(9) 1-(5'-Phosphoribosyl)-5-amino-4-(N-succinocarboxamide)-imidazole <=> 1-(5'-Phosphoribosyl)-5-amino-4-imidazolecarboxamide. 1-(5'-Phosphoribosyl)-5-amino-4-(N-succinocarboxamide)-imidazole <=> Fumarate + 1-(5'-Phosphoribosyl)-5-amino-4-imidazolecarboxamide (R04559, EC 4.3.2.2). Catalysed by adenylosuccinate lyase: purB (FH602_13505).
(10) 1-(5'-Phosphoribosyl)-5-amino-4-imidazolecarboxamide => 1-(5'-Phosphoribosyl)-5-formamido-4-imidazolecarboxamide. 10-Formyltetrahydrofolate + 1-(5'-Phosphoribosyl)-5-amino-4-imidazolecarboxamide <=> Tetrahydrofolate + 1-(5'-Phosphoribosyl)-5-formamido-4-imidazolecarboxamide (R04560, EC 2.1.2.3). Catalysed by phosphoribosylaminoimidazolecarboxamide formyltransferase / IMP cyclohydrolase: purH (FH602_16675).
(11) 1-(5'-Phosphoribosyl)-5-formamido-4-imidazolecarboxamide <=> IMP. IMP + H2O <=> 1-(5'-Phosphoribosyl)-5-formamido-4-imidazolecarboxamide (R01127, EC 3.5.4.10). Catalysed by phosphoribosylaminoimidazolecarboxamide formyltransferase / IMP cyclohydrolase: purH.

Guanine ribonucleotide biosynthesis, IMP => GDP,GTP (module M00050, complete in this genome)
(1) IMP => Xanthosine 5'-phosphate. IMP + NAD+ + H2O <=> Xanthosine 5'-phosphate + NADH + H+ (R01130, EC 1.1.1.205). Catalysed by IMP dehydrogenase: guaB (FH602_18115).
(2) Xanthosine 5'-phosphate => GMP. ATP + Xanthosine 5'-phosphate + Ammonia <=> AMP + Diphosphate + GMP (R01230, EC 6.3.5.2). Catalysed by GMP synthase (glutamine-hydrolysing): guaA (FH602_17725). Alternatively: ATP + Xanthosine 5'-phosphate + L-Glutamine + H2O <=> AMP + Diphosphate + GMP + L-Glutamate (R01231, EC 6.3.5.2). Catalysed by GMP synthase (glutamine-hydrolysing): guaA.
(3) GMP <=> GDP. ATP + GMP <=> ADP + GDP (R00332, EC 2.7.4.8). Catalysed by guanylate kinase: FH602_12145.
(4) GDP <=> GTP. ATP + GDP <=> ADP + GTP (R00330, EC 2.7.4.6). Catalysed by nucleoside-diphosphate kinase: FH602_04615.

Adenine ribonucleotide biosynthesis, IMP => ADP,ATP (module M00049, complete in this genome)
(1) IMP => N6-(1,2-Dicarboxyethyl)-AMP. GTP + IMP + L-Aspartate <=> GDP + Orthophosphate + N6-(1,2-Dicarboxyethyl)-AMP (R01135, EC 6.3.4.4). Catalysed by adenylosuccinate synthase: FH602_13400.
(2) N6-(1,2-Dicarboxyethyl)-AMP => AMP. N6-(1,2-Dicarboxyethyl)-AMP <=> Fumarate + AMP (R01083, EC 4.3.2.2). Catalysed by adenylosuccinate lyase: purB.
(3) AMP <=> ADP. ATP + AMP <=> 2 ADP (R00127, EC 2.7.4.3). Catalysed by adenylate kinase: FH602_20195.
(4) ADP <=> ATP. ATP + NDP <=> ADP + Nucleoside triphosphate (R00331, EC 2.7.4.6). Catalysed by nucleoside-diphosphate kinase: FH602_04615.

Deoxyribonucleotide biosynthesis, ADP/GDP/CDP/UDP => dATP/dGTP/dCTP/dUTP (module M00053, partly present)
(1) ADP => dADP. dADP + Thioredoxin disulfide + H2O <=> Thioredoxin + ADP (R02017, EC 1.17.4.1). Catalysed by ribonucleoside-diphosphate reductase alpha chain: FH602_16365.
(2) dADP <=> dATP. ATP + dADP <=> ADP + dATP (R01137, EC 2.7.4.6). Catalysed by nucleoside-diphosphate kinase: FH602_04615.
(3) New starting compound: GDP => dGDP. dGDP + Thioredoxin disulfide + H2O <=> GDP + Thioredoxin (R02019, EC 1.17.4.1). Catalysed by ribonucleoside-diphosphate reductase alpha chain: FH602_16365.
(4) dGDP <=> dGTP. ATP + dGDP <=> ADP + dGTP (R01857, EC 2.7.4.6). Catalysed by nucleoside-diphosphate kinase: FH602_04615.
(5) New starting compound: CDP => dCDP. dCDP + Thioredoxin disulfide + H2O <=> Thioredoxin + CDP (R02024, EC 1.17.4.1). Catalysed by ribonucleoside-diphosphate reductase alpha chain: FH602_16365.
(6) dCDP => dCTP. ATP + dCDP <=> ADP + dCTP (R02326, EC 2.7.4.6). Catalysed by nucleoside-diphosphate kinase: FH602_04615.
(7) New starting compound: UDP => dUDP. dUDP + Thioredoxin disulfide + H2O <=> Thioredoxin + UDP (R02018, EC 1.17.4.1). Catalysed by ribonucleoside-diphosphate reductase alpha chain: FH602_16365.
(8) dUDP => dUTP. ATP + dUDP <=> ADP + dUTP (R02331, EC 2.7.4.6). Catalysed by nucleoside-diphosphate kinase: FH602_04615.

Adenine ribonucleotide degradation, AMP => Urate (module M00958, partly present)
(1) AMP => IMP. Reaction R00181. No gene is listed for this step.
(2) IMP => Inosine. IMP + H2O <=> Inosine + Orthophosphate (R01126, EC 3.1.3.5). Catalysed by 5'/3'-nucleotidase: surE (FH602_08470).
(3) From the substrate of step 1: AMP => Adenosine. AMP + H2O <=> Adenosine + Orthophosphate (R00183, EC 3.1.3.5). Catalysed by 5'/3'-nucleotidase: surE.
(4) Adenosine => Inosine. Adenosine + H2O <=> Inosine + Ammonia (R01560, EC 3.5.4.4). Catalysed by purine-nucleoside/S-methyl-5'-thioadenosine phosphorylase / adenosine deaminase: FH602_17415.
(5) Inosine <=> Hypoxanthine. Inosine + Orthophosphate <=> Hypoxanthine + alpha-D-Ribose 1-phosphate (R01863, EC 2.4.2.1). Catalysed by purine-nucleoside/S-methyl-5'-thioadenosine phosphorylase / adenosine deaminase: FH602_17415; purine/pyrimidine-nucleoside phosphorylase: FH602_09935.
(6) Hypoxanthine => Xanthine. Reaction R01768 or R01769. No gene is listed for this step.
(7) Xanthine => Urate. Reaction R02103 or R02107. No gene is listed for this step.

Guanine ribonucleotide degradation, GMP => Urate (module M00959, partly present)
(1) GMP => Guanosine. GMP + H2O <=> Guanosine + Orthophosphate (R01227, EC 3.1.3.5). Catalysed by 5'/3'-nucleotidase: surE.
(2) Guanosine <=> Guanine. Guanosine + Orthophosphate <=> Guanine + alpha-D-Ribose 1-phosphate (R02147, EC 2.4.2.1). Catalysed by purine-nucleoside/S-methyl-5'-thioadenosine phosphorylase / adenosine deaminase: FH602_17415; purine/pyrimidine-nucleoside phosphorylase: FH602_09935.
(3) Guanine => Xanthine. Reaction R01676. No gene is listed for this step.
(4) Xanthine => Urate. Reaction R02103 or R02107. No gene is listed for this step.

Further reactions
  D-Ribose 5-phosphate => 5-Phospho-alpha-D-ribose 1-diphosphate. ATP + D-Ribose 5-phosphate <=> AMP + 5-Phospho-alpha-D-ribose 1-diphosphate (R01049, EC 2.7.6.1). Catalysed by ribose-phosphate pyrophosphokinase: FH602_03680.
  Hypoxanthine => IMP. IMP + Diphosphate <=> Hypoxanthine + 5-Phospho-alpha-D-ribose 1-diphosphate (R01132, EC 2.4.2.8). Catalysed by hypoxanthine phosphoribosyltransferase: hpt (FH602_05035).
  dAMP <=> dADP. ATP + dAMP <=> ADP + dADP (R01547, EC 2.7.4.3). Catalysed by adenylate kinase: FH602_20195.
  dAMP <=> Deoxyadenosine. dAMP + H2O <=> Deoxyadenosine + Orthophosphate (R02088, EC 3.1.3.5). Catalysed by 5'/3'-nucleotidase: surE.
  Adenosine <=> Adenine. Adenosine + Orthophosphate <=> Adenine + alpha-D-Ribose 1-phosphate (R01561, EC 2.4.2.1). Catalysed by purine-nucleoside/S-methyl-5'-thioadenosine phosphorylase / adenosine deaminase: FH602_17415; purine/pyrimidine-nucleoside phosphorylase: FH602_09935.
  Xanthine => Xanthosine 5'-phosphate. Xanthosine 5'-phosphate + Diphosphate <=> Xanthine + 5-Phospho-alpha-D-ribose 1-diphosphate (R02142, EC 2.4.2.8). Catalysed by hypoxanthine phosphoribosyltransferase: hpt.
  Xanthosine 5'-phosphate => Xanthosine. Xanthosine 5'-phosphate + H2O <=> Xanthosine + Orthophosphate (R02719, EC 3.1.3.5). Catalysed by 5'/3'-nucleotidase: surE.
  Xanthosine <=> Xanthine. Xanthosine + Orthophosphate <=> Xanthine + alpha-D-Ribose 1-phosphate (R02297, EC 2.4.2.1). Catalysed by purine/pyrimidine-nucleoside phosphorylase: FH602_09935.
  ADP => P1,P4-Bis(5'-adenosyl)tetraphosphate. ADP + ATP <=> Orthophosphate + P1,P4-Bis(5'-adenosyl)tetraphosphate (R00126, EC 2.7.7.53). Catalysed by ATP adenylyltransferase: FH602_17915.
  ATP => AMP. ATP + H2O <=> AMP + Diphosphate (R00087, EC 3.6.1.9). Catalysed by nucleoside triphosphate diphosphatase: mazG (FH602_07135).
  ATP => 3',5'-Cyclic AMP. ATP <=> 3',5'-Cyclic AMP + Diphosphate (R00089, EC 4.6.1.1). Catalysed by adenylate cyclase: FH602_01515, FH602_03190, FH602_04520, FH602_07325, FH602_08585, FH602_10000, FH602_10080, FH602_10900, FH602_11950, FH602_12805, FH602_13245, FH602_13960, FH602_19035.
  Guanine => GMP. GMP + Diphosphate <=> Guanine + 5-Phospho-alpha-D-ribose 1-diphosphate (R01229, EC 2.4.2.8). Catalysed by hypoxanthine phosphoribosyltransferase: hpt.
  dGTP => dGMP. dGTP + H2O <=> dGMP + Diphosphate (R01855, EC 3.6.1.-). Catalysed by XTP/dITP diphosphohydrolase: rdgB (FH602_08325).
  dGMP <=> Deoxyguanosine. dGMP + H2O <=> Deoxyguanosine + Orthophosphate (R01968, EC 3.1.3.5). Catalysed by 5'/3'-nucleotidase: surE.
  dGMP <=> dGDP. ATP + dGMP <=> ADP + dGDP (R02090, EC 2.7.4.8). Catalysed by guanylate kinase: FH602_12145.
  N6-Succino-2-amino-2'-deoxyadenylate => dZMP. N6-Succino-2-amino-2'-deoxyadenylate <=> dZMP + Fumarate (R12851, EC 4.3.2.2). Catalysed by adenylosuccinate lyase: purB.
  dZMP => dZDP. dZMP + ATP <=> dZDP + ADP (R12852, EC 2.7.4.8). Catalysed by guanylate kinase: FH602_12145.
  dZDP => dZTP. dZDP + ATP <=> dZTP + ADP (R12853, EC 2.7.4.6). Catalysed by nucleoside-diphosphate kinase: FH602_04615.
  dGTP => Deoxyguanosine. dGTP + H2O <=> Deoxyguanosine + Triphosphate (R01856, EC 3.1.5.1). Catalysed by dGTPase: FH602_16715.
  GTP => GMP. GTP + H2O <=> GMP + Diphosphate (R00426, EC 3.6.1.9). Catalysed by nucleoside triphosphate diphosphatase: mazG.
  GTP => Guanosine 3'-diphosphate 5'-triphosphate. ATP + GTP <=> AMP + Guanosine 3'-diphosphate 5'-triphosphate (R00429, EC 2.7.6.5). Catalysed by GTP diphosphokinase / guanosine-3',5'-bis(diphosphate) 3'-diphosphatase: FH602_13485.
  Guanosine 3'-diphosphate 5'-triphosphate <=> Guanosine 3',5'-bis(diphosphate). Guanosine 3'-diphosphate 5'-triphosphate + H2O <=> Guanosine 3',5'-bis(diphosphate) + Orthophosphate (R03409, EC 3.6.1.11, 3.6.1.40). Catalysed by exopolyphosphatase / guanosine-5'-triphosphate,3'-diphosphate pyrophosphatase: FH602_11565.
  Guanosine 3',5'-bis(diphosphate) <=> GDP. Guanosine 3',5'-bis(diphosphate) + H2O <=> GDP + Diphosphate (R00336, EC 3.1.7.2). Catalysed by GTP diphosphokinase / guanosine-3',5'-bis(diphosphate) 3'-diphosphatase: FH602_13485.
  GTP => 3',5'-Cyclic GMP. GTP <=> 3',5'-Cyclic GMP + Diphosphate (R00434, EC 4.6.1.1). Catalysed by adenylate cyclase: FH602_01515, FH602_03190, FH602_04520, FH602_07325, FH602_08585, FH602_10000, FH602_10080, FH602_10900, FH602_11950, FH602_12805, FH602_13245, FH602_13960, FH602_19035.
  IDP <=> ITP. ATP + IDP <=> ADP + ITP (R00722, EC 2.7.4.6). Catalysed by nucleoside-diphosphate kinase: FH602_04615.
  ITP => IMP. ITP + H2O <=> IMP + Diphosphate (R00720, EC 3.6.1.66). Catalysed by XTP/dITP diphosphohydrolase: rdgB; nucleoside triphosphate diphosphatase: mazG.
  alpha-D-Ribose 1-phosphate <=> D-Ribose 5-phosphate (R01057, EC 5.4.2.2). Catalysed by phosphoglucomutase: FH602_17395.
  XTP => Xanthosine 5'-phosphate. XTP + H2O <=> Xanthosine 5'-phosphate + Diphosphate (R02720, EC 3.6.1.66). Catalysed by XTP/dITP diphosphohydrolase: rdgB.
  dIDP <=> dITP. ATP + dIDP <=> ADP + dITP (R03530, EC 2.7.4.6). Catalysed by nucleoside-diphosphate kinase: FH602_04615.
  dITP => 2'-Deoxyinosine 5'-phosphate. dITP + H2O <=> 2'-Deoxyinosine 5'-phosphate + Diphosphate (R03531, EC 3.6.1.66). Catalysed by XTP/dITP diphosphohydrolase: rdgB.
  3'-AMP => Adenosine. 3'-AMP + H2O <=> Adenosine + Orthophosphate (R01562, EC 3.1.3.6). Catalysed by 5'/3'-nucleotidase: surE.
  Guanosine 3'-phosphate => Guanosine. Guanosine 3'-phosphate + H2O <=> Guanosine + Orthophosphate (R02148, EC 3.1.3.6). Catalysed by 5'/3'-nucleotidase: surE.
  Sulfate => Adenylyl sulfate. ATP + Sulfate <=> Diphosphate + Adenylyl sulfate (R00529, EC 2.7.7.4). Catalysed by sulfate adenylyltransferase subunit 1: FH602_04835; sulfate adenylyltransferase subunit 2: cysD (FH602_04840).
  Adenylyl sulfate => P1,P4-Bis(5'-adenosyl)tetraphosphate. Adenylyl sulfate + ATP <=> Sulfate + P1,P4-Bis(5'-adenosyl)tetraphosphate (R01618, EC 2.7.7.53). Catalysed by ATP adenylyltransferase: FH602_17915.

Modules complete in this genome
  De novo purine biosynthesis, PRPP + glutamine => IMP (M00048)
  Adenine ribonucleotide biosynthesis, IMP => ADP,ATP (M00049)
  Guanine ribonucleotide biosynthesis, IMP => GDP,GTP (M00050)
  PRPP biosynthesis, ribose-5P => PRPP (M00005)
